Organism: Oryza brachyantha
Source: MapMan bin assignment (PLAZA 5.0)

Genes assigned to this bin (1):
- LOC102700443 (protein THYLAKOID FORMATION1, chloroplastic)

MapMan bin: Photosynthesis > photophosphorylation > photosystem II > assembly > assembly factor (Psb29)
Identifier: 1.1.1.3.10
Parent bin: Photosynthesis > photophosphorylation > photosystem II > assembly
